Path2Models BMID000000141329: Lysine degradation
Organism: Nectria haematococca (strain 77-13-4 / ATCC MYA-4622 / FGSC 9596 / MPVI)
16 reactions and 21 genes.
The model assigns no subsystems; reactions are grouped by the KEGG pathway of their KEGG reaction, so a group may be only a fragment of its pathway. Arrows are two-way because the pipeline did not curate directions.

- H2O + crotonoyl-CoA(4-) <=> (S)-3-hydroxybutanoyl-CoA(4-) in the intracellular. (S)-3-Hydroxybutanoyl-CoA hydro-lyase (EC 4.2.1.-, 4.2.1.116, 4.2.1.17, 4.2.1.55), encoded by NECHADRAFT_104181. KEGG R03026.
- H(+) + NADH(2-) + acetoacetyl-CoA(4-) <=> (S)-3-hydroxybutanoyl-CoA(4-) + NAD(+) in the intracellular. (S)-3-Hydroxybutanoyl-CoA:NAD+ oxidoreductase (EC 1.1.1.157, 1.1.1.211, 1.1.1.35), encoded by NECHADRAFT_71868. KEGG R01975.
- H2O + allysine zwitterion + NAD(+) <=> 2 H(+) + NADH(2-) + L-2-aminoadipate in the intracellular. L-2-Aminoadipate-6-semialdehyde:NAD+ 6-oxidoreductase (EC 1.2.1.-, 1.2.1.31), encoded by NhLYS2. KEGG R03102.
- 2-oxoglutarate + L-2-aminoadipate <=> 2-oxoadipate(2-) + L-glutamate in the intracellular. L-2-aminoadipate:2-oxoglutarate aminotransferase (EC 2.6.1.39), encoded by NECHADRAFT_51829 or NECHADRAFT_74483. KEGG R01939.
- 2 H(+) + 2-oxoadipate(2-) + Enzyme N6-(lipoyl)lysine <=> CO(2) + [Dihydrolipoyllysine-residue succinyltransferase] S-glutaryldihydrolipoyllysine in the intracellular. 2-Oxoadipate:lipoamde 2-oxidoreductase(decarboxylating and acceptor-succinylating) (EC 1.2.4.2), encoded by NECHADRAFT_71273. KEGG R01940.
- dihydrolipoylprotein + glutaryl-CoA(5-) <=> CoA + [Dihydrolipoyllysine-residue succinyltransferase] S-glutaryldihydrolipoyllysine in the intracellular. Glutaryl-CoA:dihydrolipoamide S-succinyltransferase (EC 2.3.1.61), encoded by NECHADRAFT_68939. KEGG R02571.
- CO(2) + crotonoyl-CoA(4-) + a reduced electron-transfer flavoprotein <=> Electron-transferring flavoprotein + glutaryl-CoA(5-) in the intracellular. Glutaryl-CoA:(acceptor) 2,3-oxidoreductase (decarboxylating) (EC 1.3.8.6, 1.3.99.7), encoded by NECHADRAFT_60828. KEGG R02488.
- H2O + L-saccharopine + NADP(+) <=> H(+) + allysine zwitterion + NADPH + L-glutamate in the intracellular. N6-(L-1,3-Dicarboxypropyl)-L-lysine:NADP+ oxidoreductase (EC 1.5.1.10, 1.5.1.9), encoded by NECHADRAFT_101578. KEGG R02315.
- H2O + allysine zwitterion + NADP(+) <=> 2 H(+) + L-2-aminoadipate + NADPH in the intracellular. L-2-Aminoadipate-6-semialdehyde:NADP+ 6-oxidoreductase (EC 1.2.1.31), encoded by NhLYS2. KEGG R03103.
- H2O + L-saccharopine + NAD(+) <=> H(+) + NADH(2-) + allysine zwitterion + L-glutamate in the intracellular. N6-(L-1,3-Dicarboxypropyl)-L-lysine:NAD+ oxidoreductase (EC 1.5.1.9), encoded by NECHADRAFT_101578. KEGG R02313.
- H2O + NAD(+) + 4-trimethylammoniobutanal <=> 2 H(+) + NADH(2-) + 4-(trimethylammonio)butanoate in the intracellular. 4-Trimethylammoniobutanal:NAD+ 1-oxidoreductase (EC 1.2.1.3, 1.2.1.47), encoded by NECHADRAFT_65782. KEGG R03283.
- H(+) + NADH(2-) + crotonoyl-CoA(4-) <=> butanoyl-CoA + NAD(+) in the intracellular. Butanoyl-CoA:(acceptor) 2,3-oxidoreductase (EC 1.3.1.44, 1.3.8.1, 1.3.99.2), encoded by NECHADRAFT_105356 or NECHADRAFT_39949 or NECHADRAFT_62379. KEGG R01171.
- CoA + acetoacetyl-CoA(4-) <=> 2 acetyl-CoA(4-) in the intracellular. Acetyl-CoA:acetyl-CoA C-acetyltransferase (EC 2.3.1.16, 2.3.1.9), encoded by NECHADRAFT_75529 or NECHADRAFT_90963. KEGG R00238.
- S-adenosyl-L-homocysteine + Protein N6,N6,N6-trimethyl-L-lysine <=> S-adenosyl-L-methionine + protein N6,N6-dimethyl-L-lysine in the intracellular. S-adenosyl-L-methionine:cytochrome-c-L-lysine N6-methyltransferase (EC 2.1.1.43, 2.1.1.59, 2.1.1.60), encoded by SDG2102 or SDG2118 or SDG2103 or SDG2101 or NECHADRAFT_70385 or SDG2104. KEGG R04867.
- S-adenosyl-L-homocysteine + protein N6,N6-dimethyl-L-lysine <=> S-adenosyl-L-methionine + Protein N6-methyl-L-lysine in the intracellular. S-adenosyl-L-methionine:cytochrome-c-L-lysine N6-methyltransferase (EC 2.1.1.43, 2.1.1.59, 2.1.1.60), encoded by SDG2102 or SDG2118 or SDG2103 or SDG2101 or NECHADRAFT_70385 or SDG2104. KEGG R04866.
- H(+) + S-adenosyl-L-homocysteine + Protein N6-methyl-L-lysine <=> S-adenosyl-L-methionine + Protein lysine in the intracellular. R03875 (EC 2.1.1.43, 2.1.1.59, 2.1.1.60), encoded by SDG2102 or SDG2118 or SDG2103 or SDG2101 or NECHADRAFT_70385 or SDG2104. KEGG R03875.

Genes: NECHADRAFT_104181, NECHADRAFT_75529, NECHADRAFT_90963, NECHADRAFT_101578, NECHADRAFT_51829, NECHADRAFT_74483, SDG2102, SDG2118, SDG2103, SDG2101, NECHADRAFT_70385, SDG2104, NhLYS2, NECHADRAFT_71273, NECHADRAFT_60828, NECHADRAFT_65782, NECHADRAFT_68939, NECHADRAFT_105356, NECHADRAFT_39949, NECHADRAFT_62379, NECHADRAFT_71868